RNA polymerase in Pseudolysobacter antarcticus AQ6-296

Genome GCF_004168365.1 (Gammaproteobacteria); 8 of 16 orthologous groups present.

- RpoA, DNA-directed RNA polymerase, alpha subunit/40 kD subunit (COG0202): ELE36_RS14935 (WP_129834655.1, 332 aa)
- RpoB, DNA-directed RNA polymerase, beta subunit/140 kD subunit (COG0085): ELE36_RS15090 (WP_129834717.1, 1367 aa)
- RpoC, DNA-directed RNA polymerase, beta' subunit/160 kD subunit (COG0086): ELE36_RS15085 (WP_129834715.1, 1396 aa)
- RpoD, DNA-directed RNA polymerase, sigma subunit (sigma70/sigma32) (COG0568): ELE36_RS00885 (WP_129831305.1, 619 aa), ELE36_RS01585 (WP_129831426.1, 285 aa), ELE36_RS13890 (WP_129834274.1, 304 aa)
- RpoE, DNA-directed RNA polymerase specialized sigma subunit, sigma24 family (COG1595): ELE36_RS00175 (WP_129831169.1, 189 aa), ELE36_RS00490 (WP_165371405.1, 185 aa), ELE36_RS00790 (WP_129831287.1, 285 aa), ELE36_RS01600 (WP_129831429.1, 200 aa), ELE36_RS03000 (WP_165371448.1, 190 aa), ELE36_RS03455 (WP_129831766.1, 186 aa), ELE36_RS03650 (WP_129831803.1, 189 aa), ELE36_RS04055 (WP_129831874.1, 191 aa), ELE36_RS05055 (WP_129832050.1, 185 aa), ELE36_RS06305 (WP_207215879.1, 196 aa), ELE36_RS06985 (WP_165371518.1, 182 aa), ELE36_RS07110 (WP_242512380.1, 190 aa), ELE36_RS07345 (WP_165371525.1, 185 aa), ELE36_RS07820 (WP_242512389.1, 212 aa), ELE36_RS09290 (WP_129832798.1, 195 aa), ELE36_RS09455 (WP_129832830.1, 183 aa), ELE36_RS09715 (WP_129832876.1, 174 aa), ELE36_RS12595 (WP_165371592.1, 191 aa), ELE36_RS12625 (WP_242512260.1, 175 aa), ELE36_RS12895 (WP_129833924.1, 179 aa), ELE36_RS13235 (WP_129834050.1, 187 aa), ELE36_RS13245 (WP_165371607.1, 184 aa), ELE36_RS13410 (WP_129834109.1, 195 aa), ELE36_RS13485 (WP_129834138.1, 188 aa), ELE36_RS14250 (WP_165371620.1, 181 aa), ELE36_RS14410 (WP_129834469.1, 180 aa), ELE36_RS14455 (WP_129834487.1, 200 aa), ELE36_RS15855 (WP_165371649.1, 204 aa), ELE36_RS16240 (WP_165371656.1, 187 aa), ELE36_RS16295 (WP_129835138.1, 198 aa), ELE36_RS16835 (WP_129835339.1, 194 aa), ELE36_RS17030 (WP_129835405.1, 188 aa), ELE36_RS17190 (WP_165371672.1, 202 aa), ELE36_RS18635 (WP_207215819.1, 194 aa), ELE36_RS18875 (WP_129836063.1, 180 aa), ELE36_RS19840 (WP_129836390.1, 241 aa)
- RpoN, DNA-directed RNA polymerase specialized sigma subunit, sigma54 homolog (COG1508): ELE36_RS04230 (WP_129831904.1, 486 aa)
- RpoZ, DNA-directed RNA polymerase, subunit K/omega (COG1758): ELE36_RS02865 (WP_129831658.1, 96 aa)
- FliA, DNA-directed RNA polymerase specialized sigma subunit (COG1191): ELE36_RS02800 (WP_129831645.1, 210 aa)
Not found in this genome: RpoE (COG3343), RpoEps (COG5503), RpoF (COG1460), RPB5 (COG2012), RPB7 (COG1095), RPB9 (COG1594), RPB11 (COG1761), RPC10 (COG1996)
